MapMan bin: Carbohydrate metabolism > nucleotide sugar biosynthesis > UDP-D-glucuronic acid biosynthesis > myo-inositol oxidation pathway (MIOP)
Species: Panicum hallii
Database: MapMan bin assignment (PLAZA 5.0)
Identifier: 3.13.3.2
Parent bin: Carbohydrate metabolism > nucleotide sugar biosynthesis > UDP-D-glucuronic acid biosynthesis
Child terms with annotated genes: Carbohydrate metabolism > nucleotide sugar biosynthesis > UDP-D-glucuronic acid biosynthesis > myo-inositol oxidation pathway (MIOP) > myo-inositol oxygenase (1); Carbohydrate metabolism > nucleotide sugar biosynthesis > UDP-D-glucuronic acid biosynthesis > myo-inositol oxidation pathway (MIOP) > D-glucuronic acid kinase (1); Carbohydrate metabolism > nucleotide sugar biosynthesis > UDP-D-glucuronic acid biosynthesis > myo-inositol oxidation pathway (MIOP) > multifunctional UDP-monosaccharide pyrophosphorylase (1)

Carbohydrate metabolism > nucleotide sugar biosynthesis > UDP-D-glucuronic acid biosynthesis > myo-inositol oxidation pathway (MIOP) > myo-inositol oxygenase (1):
- Pahal.4G111100

Carbohydrate metabolism > nucleotide sugar biosynthesis > UDP-D-glucuronic acid biosynthesis > myo-inositol oxidation pathway (MIOP) > D-glucuronic acid kinase (1):
- Pahal.5G393500

Carbohydrate metabolism > nucleotide sugar biosynthesis > UDP-D-glucuronic acid biosynthesis > myo-inositol oxidation pathway (MIOP) > multifunctional UDP-monosaccharide pyrophosphorylase (1):
Pahal.4G025100
